(R)-mevalonate biosynthesis in Crotalus horridus

Class: Metabolic intermediate biosynthesis. Proteins placed by automatic annotation (unreviewed entries).

Sub-pathway: (R)-mevalonate from acetyl-CoA
Step 2 of 3: hydroxymethylglutaryl-CoA synthase (EC 2.3.3.10). Genes: T1DKW4
  acetoacetyl-CoA + acetyl-CoA + H2O = (3S)-3-hydroxy-3-methylglutaryl-CoA + CoA + H(+) [RHEA:10188]
Step 3 of 3: hydroxymethylglutaryl-CoA reductase (NADPH) (EC 1.1.1.34). Genes: T1E6W6
  (R)-mevalonate + 2 NADP(+) + CoA = (3S)-3-hydroxy-3-methylglutaryl-CoA + 2 NADPH + 2 H(+) [RHEA:15989]
